Purine nucleoside salvage in Melissococcus plutonius ATCC 35311

Class: Purine metabolism. Proteins placed by automatic annotation (unreviewed entries).

Member: purine-nucleoside phosphorylase (EC 2.4.2.1). Genes: MPTP_0233 (F3Y8A3)
  a purine 2'-deoxy-D-ribonucleoside + phosphate = a purine nucleobase + 2-deoxy-alpha-D-ribose 1-phosphate [RHEA:36431]
